L-homocysteine biosynthesis in Teichococcus oryzae

Class: Amino-acid biosynthesis. Proteins placed by automatic annotation (unreviewed entries).

Sub-pathway: L-homocysteine from S-adenosyl-L-homocysteine
Step 1 of 1: adenosylhomocysteinase (EC 3.13.2.1). Genes: ahcY (F0Q34_06810, A0A5B2TIL3)
  S-adenosyl-L-homocysteine + H2O = L-homocysteine + adenosine [RHEA:21708]
